Urate degradation in Lodderomyces elongisporus NRRL YB-4239

Class: Purine metabolism. Proteins placed by automatic annotation (unreviewed entries).

Sub-pathway: (S)-allantoin from urate
Step 1 of 3: factor independent urate hydroxylase (EC 1.7.3.3). Genes: LELG_01182 (A5DUZ6)
  urate + O2 + H2O = 5-hydroxyisourate + H2O2 [RHEA:21368]
